Gluconeogenesis in Actinomadura chibensis

Class: Carbohydrate biosynthesis. Proteins placed by automatic annotation (unreviewed entries).

Member: phosphoenolpyruvate carboxykinase (GTP) (EC 4.1.1.32). Genes: pckG (FXF69_21820, A0A5D0NKG6)
  oxaloacetate + GTP = phosphoenolpyruvate + GDP + CO2 [RHEA:10388]
Member: fructose-bisphosphatase (EC 3.1.3.11). Genes: glpX (FXF69_15115, A0A5D0NPS7)
  beta-D-fructose 1,6-bisphosphate + H2O = beta-D-fructose 6-phosphate + phosphate [RHEA:11064]
Member: glucose-6-phosphate isomerase (EC 5.3.1.9). Genes: pgi (FXF69_34225, A0A5D0NBX9)
  alpha-D-glucose 6-phosphate = beta-D-fructose 6-phosphate [RHEA:11816]
Member: triose-phosphate isomerase (EC 5.3.1.1). Genes: tpiA (FXF69_36325, A0A5D0NB49)
  D-glyceraldehyde 3-phosphate = dihydroxyacetone phosphate [RHEA:18585]
Member: pyruvate carboxylase (EC 6.4.1.1). Genes: FXF69_12990 (A0A5D0NNQ6)
  hydrogencarbonate + pyruvate + ATP = oxaloacetate + ADP + phosphate + H(+) [RHEA:20844]
